Organism: Helicobacter muridarum. Proteins placed by automatic annotation (unreviewed entries).

Sub-pathway: (S)-tetrahydrodipicolinate from L-aspartate
Step 1 of 4: aspartate kinase (EC 2.7.2.4). Genes: lysC (NCTC12714_01364, A0A099U179)
  L-aspartate + ATP = 4-phospho-L-aspartate + ADP [RHEA:23776]
Step 2 of 4: aspartate-semialdehyde dehydrogenase (EC 1.2.1.11). Genes: asd (NCTC12714_00972, A0A099TXI5)
  L-aspartate 4-semialdehyde + phosphate + NADP(+) = 4-phospho-L-aspartate + NADPH + H(+) [RHEA:24284]
Step 3 of 4: 4-hydroxy-tetrahydrodipicolinate synthase (EC 4.3.3.7). Genes: dapA (NCTC12714_01144, A0A099U2E3)
  L-aspartate 4-semialdehyde + pyruvate = (2S,4S)-4-hydroxy-2,3,4,5-tetrahydrodipicolinate + H2O + H(+) [RHEA:34171]
Step 4 of 4: 4-hydroxy-tetrahydrodipicolinate reductase (EC 1.17.1.8). Genes: dapB (NCTC12714_00504, A0A099TXG6)
  (S)-2,3,4,5-tetrahydrodipicolinate + NADP(+) + H2O = (2S,4S)-4-hydroxy-2,3,4,5-tetrahydrodipicolinate + NADPH + H(+) [RHEA:35331]
  (S)-2,3,4,5-tetrahydrodipicolinate + NAD(+) + H2O = (2S,4S)-4-hydroxy-2,3,4,5-tetrahydrodipicolinate + NADH + H(+) [RHEA:35323]

Sub-pathway: LL-2,6-diaminopimelate from (S)-tetrahydrodipicolinate (succinylase route)
Step 3 of 3: succinyl-diaminopimelate desuccinylase (EC 3.5.1.18). Genes: dapE (NCTC12714_01042, A0A099TVN2)
  N-succinyl-(2S,6S)-2,6-diaminopimelate + H2O = (2S,6S)-2,6-diaminopimelate + succinate [RHEA:22608]

Sub-pathway: DL-2,6-diaminopimelate from LL-2,6-diaminopimelate
Step 1 of 1: diaminopimelate epimerase (EC 5.1.1.7). Genes: dapF (NCTC12714_00994, A0A377PUV0)
  (2S,6S)-2,6-diaminopimelate = meso-2,6-diaminopimelate [RHEA:15393]

Sub-pathway: L-lysine from DL-2,6-diaminopimelate
Step 1 of 1: diaminopimelate decarboxylase (EC 4.1.1.20). Genes: lysA (NCTC12714_00974, A0A099TXV8)
  meso-2,6-diaminopimelate + H(+) = L-lysine + CO2 [RHEA:15101]

Not placed at a step:
Other members. Genes: dapD (NCTC12714_01387, A0A377PUM5)

Pathway: L-lysine biosynthesis via DAP pathway (amino-acid biosynthesis) in Helicobacter muridarum.
